# Solute transport > carrier-mediated transport > APC superfamily > NCS-2 family > purine transporter (AZG)

Organism: Allium sativum
Source: MapMan bin assignment (PLAZA 5.0)

Genes assigned to this bin (6):
Asa2G05616, Asa2G05615, Asa0G02329, Asa6G04170, Asa0G02330, Asa1G02523

Identifier: 24.2.3.3.1
Parent bin: Solute transport > carrier-mediated transport > APC superfamily > NCS-2 family
